IMP biosynthesis via salvage pathway in Corynebacterium maris DSM 45190

Class: Purine metabolism. Proteins placed by automatic annotation (unreviewed entries).

Sub-pathway: IMP from hypoxanthine
Step 1 of 1: hypoxanthine phosphoribosyltransferase (EC 2.4.2.8). Genes: B841_11270 (S5TLG9)
  GMP + diphosphate = guanine + 5-phospho-alpha-D-ribose 1-diphosphate [RHEA:25424]
  IMP + diphosphate = hypoxanthine + 5-phospho-alpha-D-ribose 1-diphosphate [RHEA:17973]
